Glycerophospholipid metabolism in Eremothecium sinecaudum (part 7 of 8)
Subsystem of ecModel_batch_improved (Yeast-Species-GEMs, ec_Eremothecium_sinecaudum_GEM), a genome-scale metabolic model of Eremothecium sinecaudum. It holds 857 reactions and 33 genes.

- monolysocardiolipin (1-16:0, 2-16:1, 4-16:1) + phosphatidylcholine (1-16:1, 2-18:1) -> cardiolipin (1-16:0, 2-16:1, 3-18:1, 4-16:1) + 1-acylglycerophosphocholine (16:1) in the mitochondrial membrane. MLCL (1-16:0, 2-16:1, 4-16:1):PC (1-16:1, 2-18:1) acyltransferase, mitochondrial membrane (EC 2.3.1.23), encoded by A0A109UZ14_9SACH.
- cardiolipin (1-16:0, 2-16:1, 3-18:1, 4-16:1) + 1-acylglycerophosphocholine (18:0) -> monolysocardiolipin (1-16:0, 2-16:1, 4-16:1) + phosphatidylcholine (1-18:0, 2-18:1) in the mitochondrial membrane. MLCL (1-16:0, 2-16:1, 4-16:1):PC (1-18:0, 2-18:1) acyltransferase, mitochondrial membrane (reversible) (EC 2.3.1.23), encoded by A0A109UZ14_9SACH.
- monolysocardiolipin (1-16:0, 2-16:1, 4-16:1) + phosphatidylcholine (1-18:1, 2-18:1) -> cardiolipin (1-16:0, 2-16:1, 3-18:1, 4-16:1) + 1-acylglycerophosphocholine (18:1) in the mitochondrial membrane. MLCL (1-16:0, 2-16:1, 4-16:1):PC (1-18:1, 2-18:1) acyltransferase, mitochondrial membrane (EC 2.3.1.23), encoded by A0A109UZ14_9SACH.
- cardiolipin (1-16:0, 2-16:1, 3-18:1, 4-16:1) + 1-acylglycerophosphocholine (18:1) -> monolysocardiolipin (1-16:0, 2-16:1, 4-16:1) + phosphatidylcholine (1-18:1, 2-18:1) in the mitochondrial membrane. MLCL (1-16:0, 2-16:1, 4-16:1):PC (1-18:1, 2-18:1) acyltransferase, mitochondrial membrane (reversible) (EC 2.3.1.23), encoded by A0A109UZ14_9SACH.
- monolysocardiolipin (2-18:1, 3-16:0, 4-18:1) + phosphatidylcholine (1-18:1, 2-18:1) -> 1-acylglycerophosphocholine (18:1) + cardiolipin (1-18:1, 2-18:1, 3-16:0, 4-18:1) in the mitochondrial membrane. MLCL (2-18:1, 3-16:0, 4-18:1):PC (1-18:1, 2-18:1) acyltransferase, mitochondrial membrane (EC 2.3.1.23), encoded by A0A109UZ14_9SACH.
- 1-acylglycerophosphocholine (18:1) + cardiolipin (1-18:1, 2-18:1, 3-18:1, 4-16:1) -> monolysocardiolipin (2-18:1, 3-18:1, 4-16:1) + phosphatidylcholine (1-18:1, 2-18:1) in the mitochondrial membrane. MLCL (2-18:1, 3-18:1, 4-16:1):PC (1-18:1, 2-18:1) acyltransferase, mitochondrial membrane (reversible) (EC 2.3.1.23), encoded by A0A109UZ14_9SACH.
- monolysocardiolipin (2-18:1, 3-16:1, 4-18:1) + phosphatidylcholine (1-18:1, 2-18:1) -> 1-acylglycerophosphocholine (18:1) + cardiolipin (1-18:1, 2-18:1, 3-16:1, 4-18:1) in the mitochondrial membrane. MLCL (2-18:1, 3-16:1, 4-18:1):PC (1-18:1, 2-18:1) acyltransferase, mitochondrial membrane (EC 2.3.1.23), encoded by A0A109UZ14_9SACH.
- 1-acylglycerophosphocholine (18:1) + cardiolipin (1-18:1, 2-18:1, 3-16:0, 4-18:1) -> monolysocardiolipin (2-18:1, 3-16:0, 4-18:1) + phosphatidylcholine (1-18:1, 2-18:1) in the mitochondrial membrane. MLCL (2-18:1, 3-16:0, 4-18:1):PC (1-18:1, 2-18:1) acyltransferase, mitochondrial membrane (reversible) (EC 2.3.1.23), encoded by A0A109UZ14_9SACH.
- monolysocardiolipin (1-16:0, 2-16:1, 4-18:1) + phosphatidylcholine (1-18:1, 2-18:1) -> 1-acylglycerophosphocholine (18:1) + cardiolipin (1-16:0, 2-16:1, 3-18:1, 4-18:1) in the mitochondrial membrane. MLCL (1-16:0, 2-16:1, 4-18:1):PC (1-18:1, 2-18:1) acyltransferase, mitochondrial membrane (EC 2.3.1.23), encoded by A0A109UZ14_9SACH.
- 1-acylglycerophosphocholine (18:1) + cardiolipin (1-18:1, 2-18:1, 3-16:1, 4-18:1) -> monolysocardiolipin (2-18:1, 3-16:1, 4-18:1) + phosphatidylcholine (1-18:1, 2-18:1) in the mitochondrial membrane. MLCL (2-18:1, 3-16:1, 4-18:1):PC (1-18:1, 2-18:1) acyltransferase, mitochondrial membrane (reversible) (EC 2.3.1.23), encoded by A0A109UZ14_9SACH.
- monolysocardiolipin (2-18:1, 3-16:1, 4-18:1) + phosphatidylcholine (1-16:0, 2-18:1) -> 1-acylglycerophosphocholine (16:0) + cardiolipin (1-18:1, 2-18:1, 3-16:1, 4-18:1) in the mitochondrial membrane. MLCL (2-18:1, 3-16:1, 4-18:1):PC (1-16:0, 2-18:1) acyltransferase, mitochondrial membrane (EC 2.3.1.23), encoded by A0A109UZ14_9SACH.
- 1-acylglycerophosphocholine (16:0) + cardiolipin (1-18:1, 2-18:1, 3-16:1, 4-18:1) -> monolysocardiolipin (2-18:1, 3-16:1, 4-18:1) + phosphatidylcholine (1-16:0, 2-18:1) in the mitochondrial membrane. MLCL (2-18:1, 3-16:1, 4-18:1):PC (1-16:0, 2-18:1) acyltransferase, mitochondrial membrane (reversible) (EC 2.3.1.23), encoded by A0A109UZ14_9SACH.
- monolysocardiolipin (2-18:1, 3-16:1, 4-18:1) + phosphatidylcholine (1-16:1, 2-18:1) -> 1-acylglycerophosphocholine (16:1) + cardiolipin (1-18:1, 2-18:1, 3-16:1, 4-18:1) in the mitochondrial membrane. MLCL (2-18:1, 3-16:1, 4-18:1):PC (1-16:1, 2-18:1) acyltransferase, mitochondrial membrane (EC 2.3.1.23), encoded by A0A109UZ14_9SACH.
- 1-acylglycerophosphocholine (16:1) + cardiolipin (1-18:1, 2-18:1, 3-16:1, 4-18:1) -> monolysocardiolipin (2-18:1, 3-16:1, 4-18:1) + phosphatidylcholine (1-16:1, 2-18:1) in the mitochondrial membrane. MLCL (2-18:1, 3-16:1, 4-18:1):PC (1-16:1, 2-18:1) acyltransferase, mitochondrial membrane (reversible) (EC 2.3.1.23), encoded by A0A109UZ14_9SACH.
- monolysocardiolipin (1-16:0, 2-16:1, 4-18:1) + phosphatidylcholine (1-16:1, 2-18:1) -> 1-acylglycerophosphocholine (16:1) + cardiolipin (1-16:0, 2-16:1, 3-18:1, 4-18:1) in the mitochondrial membrane. MLCL (1-16:0, 2-16:1, 4-18:1):PC (1-16:1, 2-18:1) acyltransferase, mitochondrial membrane (EC 2.3.1.23), encoded by A0A109UZ14_9SACH.
- cardiolipin (1-16:0, 2-16:1, 3-16:1, 4-18:1) + 1-acylglycerophosphocholine (16:1) -> monolysocardiolipin (1-16:0, 2-16:1, 4-18:1) + phosphatidylcholine (1-16:1, 2-16:1) in the mitochondrial membrane. MLCL (1-16:0, 2-16:1, 4-18:1):PC (1-16:1, 2-16:1) acyltransferase, mitochondrial membrane (reversible) (EC 2.3.1.23), encoded by A0A109UZ14_9SACH.
- monolysocardiolipin (1-16:0, 2-16:1, 4-18:1) + phosphatidylcholine (1-16:0, 2-16:1) -> cardiolipin (1-16:0, 2-16:1, 3-16:1, 4-18:1) + 1-acylglycerophosphocholine (16:0) in the mitochondrial membrane. MLCL (1-16:0, 2-16:1, 4-18:1):PC (1-16:0, 2-16:1) acyltransferase, mitochondrial membrane (EC 2.3.1.23), encoded by A0A109UZ14_9SACH.
- H2O + cardiolipin (1-16:0, 2-16:1, 3-16:1, 4-18:1) -> H+ + palmitate + monolysocardiolipin (2-16:1, 3-16:1, 4-18:1) in the mitochondrial membrane. CL (1-16:0, 2-16:1, 3-16:1, 4-18:1) phospholipase (1-position), mitochondrial membrane (EC 3.5.1.-), encoded by AW171_hschr2407.
- cardiolipin (1-16:0, 2-16:1, 3-16:1, 4-18:1) + 1-acylglycerophosphocholine (16:0) -> monolysocardiolipin (1-16:0, 2-16:1, 4-18:1) + phosphatidylcholine (1-16:0, 2-16:1) in the mitochondrial membrane. MLCL (1-16:0, 2-16:1, 4-18:1):PC (1-16:0, 2-16:1) acyltransferase, mitochondrial membrane (reversible) (EC 2.3.1.23), encoded by A0A109UZ14_9SACH.
- monolysocardiolipin (1-16:0, 2-16:1, 4-18:1) + phosphatidylcholine (1-16:1, 2-16:1) -> cardiolipin (1-16:0, 2-16:1, 3-16:1, 4-18:1) + 1-acylglycerophosphocholine (16:1) in the mitochondrial membrane. MLCL (1-16:0, 2-16:1, 4-18:1):PC (1-16:1, 2-16:1) acyltransferase, mitochondrial membrane (EC 2.3.1.23), encoded by A0A109UZ14_9SACH.
- cardiolipin (1-16:0, 2-16:1, 3-16:1, 4-18:1) + 1-acylglycerophosphocholine (18:0) -> monolysocardiolipin (1-16:0, 2-16:1, 4-18:1) + phosphatidylcholine (1-18:0, 2-16:1) in the mitochondrial membrane. MLCL (1-16:0, 2-16:1, 4-18:1):PC (1-18:0, 2-16:1) acyltransferase, mitochondrial membrane (reversible) (EC 2.3.1.23), encoded by A0A109UZ14_9SACH.
- monolysocardiolipin (1-16:0, 2-16:1, 4-18:1) + phosphatidylcholine (1-18:0, 2-16:1) -> cardiolipin (1-16:0, 2-16:1, 3-16:1, 4-18:1) + 1-acylglycerophosphocholine (18:0) in the mitochondrial membrane. MLCL (1-16:0, 2-16:1, 4-18:1):PC (1-18:0, 2-16:1) acyltransferase, mitochondrial membrane (EC 2.3.1.23), encoded by A0A109UZ14_9SACH.
- cardiolipin (1-16:0, 2-16:1, 3-16:1, 4-18:1) + 1-acylglycerophosphocholine (18:1) -> monolysocardiolipin (1-16:0, 2-16:1, 4-18:1) + phosphatidylcholine (1-18:1, 2-16:1) in the mitochondrial membrane. MLCL (1-16:0, 2-16:1, 4-18:1):PC (1-18:1, 2-16:1) acyltransferase, mitochondrial membrane (reversible) (EC 2.3.1.23), encoded by A0A109UZ14_9SACH.
- monolysocardiolipin (1-16:0, 2-16:1, 4-18:1) + phosphatidylcholine (1-18:1, 2-16:1) -> cardiolipin (1-16:0, 2-16:1, 3-16:1, 4-18:1) + 1-acylglycerophosphocholine (18:1) in the mitochondrial membrane. MLCL (1-16:0, 2-16:1, 4-18:1):PC (1-18:1, 2-16:1) acyltransferase, mitochondrial membrane (EC 2.3.1.23), encoded by A0A109UZ14_9SACH.
- 1-acylglycerophosphocholine (18:1) + cardiolipin (1-16:0, 2-16:1, 3-18:1, 4-18:1) -> monolysocardiolipin (1-16:0, 2-16:1, 4-18:1) + phosphatidylcholine (1-18:1, 2-18:1) in the mitochondrial membrane. MLCL (1-16:0, 2-16:1, 4-18:1):PC (1-18:1, 2-18:1) acyltransferase, mitochondrial membrane (reversible) (EC 2.3.1.23), encoded by A0A109UZ14_9SACH.
- monolysocardiolipin (1-16:0, 2-16:1, 4-18:1) + phosphatidylcholine (1-16:0, 2-18:1) -> 1-acylglycerophosphocholine (16:0) + cardiolipin (1-16:0, 2-16:1, 3-18:1, 4-18:1) in the mitochondrial membrane. MLCL (1-16:0, 2-16:1, 4-18:1):PC (1-16:0, 2-18:1) acyltransferase, mitochondrial membrane (EC 2.3.1.23), encoded by A0A109UZ14_9SACH.
- 1-acylglycerophosphocholine (16:0) + cardiolipin (1-16:0, 2-16:1, 3-18:1, 4-18:1) -> monolysocardiolipin (1-16:0, 2-16:1, 4-18:1) + phosphatidylcholine (1-16:0, 2-18:1) in the mitochondrial membrane. MLCL (1-16:0, 2-16:1, 4-18:1):PC (1-16:0, 2-18:1) acyltransferase, mitochondrial membrane (reversible) (EC 2.3.1.23), encoded by A0A109UZ14_9SACH.
- monolysocardiolipin (1-16:0, 2-16:1, 4-18:1) + phosphatidylcholine (1-18:0, 2-18:1) -> 1-acylglycerophosphocholine (18:0) + cardiolipin (1-16:0, 2-16:1, 3-18:1, 4-18:1) in the mitochondrial membrane. MLCL (1-16:0, 2-16:1, 4-18:1):PC (1-18:0, 2-18:1) acyltransferase, mitochondrial membrane (EC 2.3.1.23), encoded by A0A109UZ14_9SACH.
- 1-acylglycerophosphocholine (18:0) + cardiolipin (1-18:1, 2-18:1, 3-16:0, 4-18:1) -> monolysocardiolipin (2-18:1, 3-16:0, 4-18:1) + phosphatidylcholine (1-18:0, 2-18:1) in the mitochondrial membrane. MLCL (2-18:1, 3-16:0, 4-18:1):PC (1-18:0, 2-18:1) acyltransferase, mitochondrial membrane (reversible) (EC 2.3.1.23), encoded by A0A109UZ14_9SACH.
- monolysocardiolipin (1-16:1, 2-16:1, 4-18:1) + phosphatidylcholine (1-18:0, 2-18:1) -> 1-acylglycerophosphocholine (18:0) + cardiolipin (1-16:1, 2-16:1, 3-18:1, 4-18:1) in the mitochondrial membrane. MLCL (1-16:1, 2-16:1, 4-18:1):PC (1-18:0, 2-18:1) acyltransferase, mitochondrial membrane (EC 2.3.1.23), encoded by A0A109UZ14_9SACH.
- 1-acylglycerophosphocholine (18:0) + cardiolipin (1-18:1, 2-18:1, 3-16:1, 4-18:1) -> monolysocardiolipin (2-18:1, 3-16:1, 4-18:1) + phosphatidylcholine (1-18:0, 2-18:1) in the mitochondrial membrane. MLCL (2-18:1, 3-16:1, 4-18:1):PC (1-18:0, 2-18:1) acyltransferase, mitochondrial membrane (reversible) (EC 2.3.1.23), encoded by A0A109UZ14_9SACH.
- monolysocardiolipin (1-18:0, 2-16:1, 4-16:1) + phosphatidylcholine (1-18:0, 2-18:1) -> cardiolipin (1-18:0, 2-16:1, 3-18:1, 4-16:1) + 1-acylglycerophosphocholine (18:0) in the mitochondrial membrane. MLCL (1-18:0, 2-16:1, 4-16:1):PC (1-18:0, 2-18:1) acyltransferase, mitochondrial membrane (EC 2.3.1.23), encoded by A0A109UZ14_9SACH.
- H2O + cardiolipin (1-18:0, 2-16:1, 3-18:1, 4-16:1) -> H+ + monolysocardiolipin (2-16:1, 3-18:1, 4-16:1) + stearate in the mitochondrial membrane. CL (1-18:0, 2-16:1, 3-18:1, 4-16:1) phospholipase (1-position), mitochondrial membrane (EC 3.5.1.-), encoded by AW171_hschr2407.
- cardiolipin (1-18:0, 2-16:1, 3-18:1, 4-16:1) + 1-acylglycerophosphocholine (16:0) -> monolysocardiolipin (1-18:0, 2-16:1, 4-16:1) + phosphatidylcholine (1-16:0, 2-18:1) in the mitochondrial membrane. MLCL (1-18:0, 2-16:1, 4-16:1):PC (1-16:0, 2-18:1) acyltransferase, mitochondrial membrane (reversible) (EC 2.3.1.23), encoded by A0A109UZ14_9SACH.
- monolysocardiolipin (1-18:0, 2-16:1, 4-16:1) + phosphatidylcholine (1-16:0, 2-16:1) -> cardiolipin (1-18:0, 2-16:1, 3-16:1, 4-16:1) + 1-acylglycerophosphocholine (16:0) in the mitochondrial membrane. MLCL (1-18:0, 2-16:1, 4-16:1):PC (1-16:0, 2-16:1) acyltransferase, mitochondrial membrane (EC 2.3.1.23), encoded by A0A109UZ14_9SACH.
- H2O + cardiolipin (1-18:0, 2-16:1, 3-16:1, 4-16:1) -> H+ + monolysocardiolipin (2-16:1, 3-16:1, 4-16:1) + stearate in the mitochondrial membrane. CL (1-18:0, 2-16:1, 3-16:1, 4-16:1) phospholipase (1-position), mitochondrial membrane (EC 3.5.1.-), encoded by AW171_hschr2407.
- cardiolipin (1-18:0, 2-16:1, 3-16:1, 4-16:1) + 1-acylglycerophosphocholine (16:0) -> monolysocardiolipin (1-18:0, 2-16:1, 4-16:1) + phosphatidylcholine (1-16:0, 2-16:1) in the mitochondrial membrane. MLCL (1-18:0, 2-16:1, 4-16:1):PC (1-16:0, 2-16:1) acyltransferase, mitochondrial membrane (reversible) (EC 2.3.1.23), encoded by A0A109UZ14_9SACH.
- monolysocardiolipin (1-18:0, 2-16:1, 4-16:1) + phosphatidylcholine (1-16:1, 2-16:1) -> cardiolipin (1-18:0, 2-16:1, 3-16:1, 4-16:1) + 1-acylglycerophosphocholine (16:1) in the mitochondrial membrane. MLCL (1-18:0, 2-16:1, 4-16:1):PC (1-16:1, 2-16:1) acyltransferase, mitochondrial membrane (EC 2.3.1.23), encoded by A0A109UZ14_9SACH.
- cardiolipin (1-18:0, 2-16:1, 3-16:1, 4-16:1) + 1-acylglycerophosphocholine (16:1) -> monolysocardiolipin (1-18:0, 2-16:1, 4-16:1) + phosphatidylcholine (1-16:1, 2-16:1) in the mitochondrial membrane. MLCL (1-18:0, 2-16:1, 4-16:1):PC (1-16:1, 2-16:1) acyltransferase, mitochondrial membrane (reversible) (EC 2.3.1.23), encoded by A0A109UZ14_9SACH.
- monolysocardiolipin (1-18:0, 2-16:1, 4-16:1) + phosphatidylcholine (1-18:0, 2-16:1) -> cardiolipin (1-18:0, 2-16:1, 3-16:1, 4-16:1) + 1-acylglycerophosphocholine (18:0) in the mitochondrial membrane. MLCL (1-18:0, 2-16:1, 4-16:1):PC (1-18:0, 2-16:1) acyltransferase, mitochondrial membrane (EC 2.3.1.23), encoded by A0A109UZ14_9SACH.
- cardiolipin (1-18:0, 2-16:1, 3-16:1, 4-16:1) + 1-acylglycerophosphocholine (18:0) -> monolysocardiolipin (1-18:0, 2-16:1, 4-16:1) + phosphatidylcholine (1-18:0, 2-16:1) in the mitochondrial membrane. MLCL (1-18:0, 2-16:1, 4-16:1):PC (1-18:0, 2-16:1) acyltransferase, mitochondrial membrane (reversible) (EC 2.3.1.23), encoded by A0A109UZ14_9SACH.
- monolysocardiolipin (1-18:0, 2-16:1, 4-16:1) + phosphatidylcholine (1-18:1, 2-16:1) -> cardiolipin (1-18:0, 2-16:1, 3-16:1, 4-16:1) + 1-acylglycerophosphocholine (18:1) in the mitochondrial membrane. MLCL (1-18:0, 2-16:1, 4-16:1):PC (1-18:1, 2-16:1) acyltransferase, mitochondrial membrane (EC 2.3.1.23), encoded by A0A109UZ14_9SACH.
- cardiolipin (1-18:0, 2-16:1, 3-16:1, 4-16:1) + 1-acylglycerophosphocholine (18:1) -> monolysocardiolipin (1-18:0, 2-16:1, 4-16:1) + phosphatidylcholine (1-18:1, 2-16:1) in the mitochondrial membrane. MLCL (1-18:0, 2-16:1, 4-16:1):PC (1-18:1, 2-16:1) acyltransferase, mitochondrial membrane (reversible) (EC 2.3.1.23), encoded by A0A109UZ14_9SACH.
- monolysocardiolipin (1-18:0, 2-16:1, 4-16:1) + phosphatidylcholine (1-16:0, 2-18:1) -> cardiolipin (1-18:0, 2-16:1, 3-18:1, 4-16:1) + 1-acylglycerophosphocholine (16:0) in the mitochondrial membrane. MLCL (1-18:0, 2-16:1, 4-16:1):PC (1-16:0, 2-18:1) acyltransferase, mitochondrial membrane (EC 2.3.1.23), encoded by A0A109UZ14_9SACH.
- cardiolipin (1-18:0, 2-16:1, 3-18:1, 4-16:1) + 1-acylglycerophosphocholine (16:1) -> monolysocardiolipin (1-18:0, 2-16:1, 4-16:1) + phosphatidylcholine (1-16:1, 2-18:1) in the mitochondrial membrane. MLCL (1-18:0, 2-16:1, 4-16:1):PC (1-16:1, 2-18:1) acyltransferase, mitochondrial membrane (reversible) (EC 2.3.1.23), encoded by A0A109UZ14_9SACH.
- monolysocardiolipin (1-18:0, 2-16:1, 4-16:1) + phosphatidylcholine (1-16:1, 2-18:1) -> cardiolipin (1-18:0, 2-16:1, 3-18:1, 4-16:1) + 1-acylglycerophosphocholine (16:1) in the mitochondrial membrane. MLCL (1-18:0, 2-16:1, 4-16:1):PC (1-16:1, 2-18:1) acyltransferase, mitochondrial membrane (EC 2.3.1.23), encoded by A0A109UZ14_9SACH.
- cardiolipin (1-18:0, 2-16:1, 3-18:1, 4-16:1) + 1-acylglycerophosphocholine (18:0) -> monolysocardiolipin (1-18:0, 2-16:1, 4-16:1) + phosphatidylcholine (1-18:0, 2-18:1) in the mitochondrial membrane. MLCL (1-18:0, 2-16:1, 4-16:1):PC (1-18:0, 2-18:1) acyltransferase, mitochondrial membrane (reversible) (EC 2.3.1.23), encoded by A0A109UZ14_9SACH.
- monolysocardiolipin (1-18:0, 2-16:1, 4-16:1) + phosphatidylcholine (1-18:1, 2-18:1) -> cardiolipin (1-18:0, 2-16:1, 3-18:1, 4-16:1) + 1-acylglycerophosphocholine (18:1) in the mitochondrial membrane. MLCL (1-18:0, 2-16:1, 4-16:1):PC (1-18:1, 2-18:1) acyltransferase, mitochondrial membrane (EC 2.3.1.23), encoded by A0A109UZ14_9SACH.
- cardiolipin (1-18:0, 2-16:1, 3-18:1, 4-16:1) + 1-acylglycerophosphocholine (18:1) -> monolysocardiolipin (1-18:0, 2-16:1, 4-16:1) + phosphatidylcholine (1-18:1, 2-18:1) in the mitochondrial membrane. MLCL (1-18:0, 2-16:1, 4-16:1):PC (1-18:1, 2-18:1) acyltransferase, mitochondrial membrane (reversible) (EC 2.3.1.23), encoded by A0A109UZ14_9SACH.
- monolysocardiolipin (1-16:1, 2-16:1, 4-18:1) + phosphatidylcholine (1-18:1, 2-18:1) -> 1-acylglycerophosphocholine (18:1) + cardiolipin (1-16:1, 2-16:1, 3-18:1, 4-18:1) in the mitochondrial membrane. MLCL (1-16:1, 2-16:1, 4-18:1):PC (1-18:1, 2-18:1) acyltransferase, mitochondrial membrane (EC 2.3.1.23), encoded by A0A109UZ14_9SACH.
- 1-acylglycerophosphocholine (18:1) + cardiolipin (1-16:1, 2-16:1, 3-18:1, 4-18:1) -> monolysocardiolipin (1-16:1, 2-16:1, 4-18:1) + phosphatidylcholine (1-18:1, 2-18:1) in the mitochondrial membrane. MLCL (1-16:1, 2-16:1, 4-18:1):PC (1-18:1, 2-18:1) acyltransferase, mitochondrial membrane (reversible) (EC 2.3.1.23), encoded by A0A109UZ14_9SACH.
- monolysocardiolipin (1-16:1, 2-16:1, 4-18:1) + phosphatidylcholine (1-16:1, 2-18:1) -> 1-acylglycerophosphocholine (16:1) + cardiolipin (1-16:1, 2-16:1, 3-18:1, 4-18:1) in the mitochondrial membrane. MLCL (1-16:1, 2-16:1, 4-18:1):PC (1-16:1, 2-18:1) acyltransferase, mitochondrial membrane (EC 2.3.1.23), encoded by A0A109UZ14_9SACH.
- 1-acylglycerophosphocholine (16:1) + cardiolipin (1-16:0, 2-16:1, 3-18:1, 4-18:1) -> monolysocardiolipin (1-16:0, 2-16:1, 4-18:1) + phosphatidylcholine (1-16:1, 2-18:1) in the mitochondrial membrane. MLCL (1-16:0, 2-16:1, 4-18:1):PC (1-16:1, 2-18:1) acyltransferase, mitochondrial membrane (reversible) (EC 2.3.1.23), encoded by A0A109UZ14_9SACH.
- monolysocardiolipin (1-18:0, 2-16:1, 4-18:1) + phosphatidylcholine (1-16:1, 2-18:1) -> 1-acylglycerophosphocholine (16:1) + cardiolipin (1-18:0, 2-16:1, 3-18:1, 4-18:1) in the mitochondrial membrane. MLCL (1-18:0, 2-16:1, 4-18:1):PC (1-16:1, 2-18:1) acyltransferase, mitochondrial membrane (EC 2.3.1.23), encoded by A0A109UZ14_9SACH.
- 1-acylglycerophosphocholine (16:1) + cardiolipin (1-16:1, 2-16:1, 3-18:1, 4-18:1) -> monolysocardiolipin (1-16:1, 2-16:1, 4-18:1) + phosphatidylcholine (1-16:1, 2-18:1) in the mitochondrial membrane. MLCL (1-16:1, 2-16:1, 4-18:1):PC (1-16:1, 2-18:1) acyltransferase, mitochondrial membrane (reversible) (EC 2.3.1.23), encoded by A0A109UZ14_9SACH.
- monolysocardiolipin (1-18:1, 2-16:1, 4-18:1) + phosphatidylcholine (1-16:1, 2-18:1) -> 1-acylglycerophosphocholine (16:1) + cardiolipin (1-18:1, 2-16:1, 3-18:1, 4-18:1) in the mitochondrial membrane. MLCL (1-18:1, 2-16:1, 4-18:1):PC (1-16:1, 2-18:1) acyltransferase, mitochondrial membrane (EC 2.3.1.23), encoded by A0A109UZ14_9SACH.
- cardiolipin (1-18:0, 2-16:1, 3-16:1, 4-18:1) + 1-acylglycerophosphocholine (16:1) -> monolysocardiolipin (1-18:0, 2-16:1, 4-18:1) + phosphatidylcholine (1-16:1, 2-16:1) in the mitochondrial membrane. MLCL (1-18:0, 2-16:1, 4-18:1):PC (1-16:1, 2-16:1) acyltransferase, mitochondrial membrane (reversible) (EC 2.3.1.23), encoded by A0A109UZ14_9SACH.
- monolysocardiolipin (1-18:0, 2-16:1, 4-18:1) + phosphatidylcholine (1-16:0, 2-16:1) -> cardiolipin (1-18:0, 2-16:1, 3-16:1, 4-18:1) + 1-acylglycerophosphocholine (16:0) in the mitochondrial membrane. MLCL (1-18:0, 2-16:1, 4-18:1):PC (1-16:0, 2-16:1) acyltransferase, mitochondrial membrane (EC 2.3.1.23), encoded by A0A109UZ14_9SACH.
- H2O + cardiolipin (1-18:0, 2-16:1, 3-16:1, 4-18:1) -> H+ + monolysocardiolipin (2-16:1, 3-16:1, 4-18:1) + stearate in the mitochondrial membrane. CL (1-18:0, 2-16:1, 3-16:1, 4-18:1) phospholipase (1-position), mitochondrial membrane (EC 3.5.1.-), encoded by AW171_hschr2407.
- cardiolipin (1-18:0, 2-16:1, 3-16:1, 4-18:1) + 1-acylglycerophosphocholine (16:0) -> monolysocardiolipin (1-18:0, 2-16:1, 4-18:1) + phosphatidylcholine (1-16:0, 2-16:1) in the mitochondrial membrane. MLCL (1-18:0, 2-16:1, 4-18:1):PC (1-16:0, 2-16:1) acyltransferase, mitochondrial membrane (reversible) (EC 2.3.1.23), encoded by A0A109UZ14_9SACH.
- monolysocardiolipin (1-18:0, 2-16:1, 4-18:1) + phosphatidylcholine (1-16:1, 2-16:1) -> cardiolipin (1-18:0, 2-16:1, 3-16:1, 4-18:1) + 1-acylglycerophosphocholine (16:1) in the mitochondrial membrane. MLCL (1-18:0, 2-16:1, 4-18:1):PC (1-16:1, 2-16:1) acyltransferase, mitochondrial membrane (EC 2.3.1.23), encoded by A0A109UZ14_9SACH.
- cardiolipin (1-18:0, 2-16:1, 3-16:1, 4-18:1) + 1-acylglycerophosphocholine (18:0) -> monolysocardiolipin (1-18:0, 2-16:1, 4-18:1) + phosphatidylcholine (1-18:0, 2-16:1) in the mitochondrial membrane. MLCL (1-18:0, 2-16:1, 4-18:1):PC (1-18:0, 2-16:1) acyltransferase, mitochondrial membrane (reversible) (EC 2.3.1.23), encoded by A0A109UZ14_9SACH.
- monolysocardiolipin (1-18:0, 2-16:1, 4-18:1) + phosphatidylcholine (1-18:0, 2-16:1) -> cardiolipin (1-18:0, 2-16:1, 3-16:1, 4-18:1) + 1-acylglycerophosphocholine (18:0) in the mitochondrial membrane. MLCL (1-18:0, 2-16:1, 4-18:1):PC (1-18:0, 2-16:1) acyltransferase, mitochondrial membrane (EC 2.3.1.23), encoded by A0A109UZ14_9SACH.
- cardiolipin (1-18:0, 2-16:1, 3-16:1, 4-18:1) + 1-acylglycerophosphocholine (18:1) -> monolysocardiolipin (1-18:0, 2-16:1, 4-18:1) + phosphatidylcholine (1-18:1, 2-16:1) in the mitochondrial membrane. MLCL (1-18:0, 2-16:1, 4-18:1):PC (1-18:1, 2-16:1) acyltransferase, mitochondrial membrane (reversible) (EC 2.3.1.23), encoded by A0A109UZ14_9SACH.
- monolysocardiolipin (1-18:0, 2-16:1, 4-18:1) + phosphatidylcholine (1-18:1, 2-16:1) -> cardiolipin (1-18:0, 2-16:1, 3-16:1, 4-18:1) + 1-acylglycerophosphocholine (18:1) in the mitochondrial membrane. MLCL (1-18:0, 2-16:1, 4-18:1):PC (1-18:1, 2-16:1) acyltransferase, mitochondrial membrane (EC 2.3.1.23), encoded by A0A109UZ14_9SACH.
- 1-acylglycerophosphocholine (18:1) + cardiolipin (1-18:0, 2-16:1, 3-18:1, 4-18:1) -> monolysocardiolipin (1-18:0, 2-16:1, 4-18:1) + phosphatidylcholine (1-18:1, 2-18:1) in the mitochondrial membrane. MLCL (1-18:0, 2-16:1, 4-18:1):PC (1-18:1, 2-18:1) acyltransferase, mitochondrial membrane (reversible) (EC 2.3.1.23), encoded by A0A109UZ14_9SACH.
- monolysocardiolipin (1-18:0, 2-16:1, 4-18:1) + phosphatidylcholine (1-16:0, 2-18:1) -> 1-acylglycerophosphocholine (16:0) + cardiolipin (1-18:0, 2-16:1, 3-18:1, 4-18:1) in the mitochondrial membrane. MLCL (1-18:0, 2-16:1, 4-18:1):PC (1-16:0, 2-18:1) acyltransferase, mitochondrial membrane (EC 2.3.1.23), encoded by A0A109UZ14_9SACH.
- 1-acylglycerophosphocholine (16:0) + cardiolipin (1-16:1, 2-16:1, 3-18:1, 4-18:1) -> monolysocardiolipin (1-16:1, 2-16:1, 4-18:1) + phosphatidylcholine (1-16:0, 2-18:1) in the mitochondrial membrane. MLCL (1-16:1, 2-16:1, 4-18:1):PC (1-16:0, 2-18:1) acyltransferase, mitochondrial membrane (reversible) (EC 2.3.1.23), encoded by A0A109UZ14_9SACH.
- monolysocardiolipin (1-16:0, 2-18:1, 4-16:1) + phosphatidylcholine (1-16:0, 2-18:1) -> cardiolipin (1-16:0, 2-18:1, 3-18:1, 4-16:1) + 1-acylglycerophosphocholine (16:0) in the mitochondrial membrane. MLCL (1-16:0, 2-18:1, 4-16:1):PC (1-16:0, 2-18:1) acyltransferase, mitochondrial membrane (EC 2.3.1.23), encoded by A0A109UZ14_9SACH.
- H2O + cardiolipin (1-16:0, 2-18:1, 3-18:1, 4-16:1) -> H+ + palmitate + monolysocardiolipin (2-18:1, 3-18:1, 4-16:1) in the mitochondrial membrane. CL (1-16:0, 2-18:1, 3-18:1, 4-16:1) phospholipase (1-position), mitochondrial membrane (EC 3.5.1.-), encoded by AW171_hschr2407.
- cardiolipin (1-16:0, 2-18:1, 3-18:1, 4-16:1) + 1-acylglycerophosphocholine (16:0) -> monolysocardiolipin (1-16:0, 2-18:1, 4-16:1) + phosphatidylcholine (1-16:0, 2-18:1) in the mitochondrial membrane. MLCL (1-16:0, 2-18:1, 4-16:1):PC (1-16:0, 2-18:1) acyltransferase, mitochondrial membrane (reversible) (EC 2.3.1.23), encoded by A0A109UZ14_9SACH.
- monolysocardiolipin (1-16:0, 2-18:1, 4-16:1) + phosphatidylcholine (1-16:0, 2-16:1) -> cardiolipin (1-16:0, 2-18:1, 3-16:1, 4-16:1) + 1-acylglycerophosphocholine (16:0) in the mitochondrial membrane. MLCL (1-16:0, 2-18:1, 4-16:1):PC (1-16:0, 2-16:1) acyltransferase, mitochondrial membrane (EC 2.3.1.23), encoded by A0A109UZ14_9SACH.
- H2O + cardiolipin (1-16:0, 2-18:1, 3-16:1, 4-16:1) -> H+ + palmitate + monolysocardiolipin (2-18:1, 3-16:1, 4-16:1) in the mitochondrial membrane. CL (1-16:0, 2-18:1, 3-16:1, 4-16:1) phospholipase (1-position), mitochondrial membrane (EC 3.5.1.-), encoded by AW171_hschr2407.
- cardiolipin (1-16:0, 2-18:1, 3-16:1, 4-16:1) + 1-acylglycerophosphocholine (16:0) -> monolysocardiolipin (1-16:0, 2-18:1, 4-16:1) + phosphatidylcholine (1-16:0, 2-16:1) in the mitochondrial membrane. MLCL (1-16:0, 2-18:1, 4-16:1):PC (1-16:0, 2-16:1) acyltransferase, mitochondrial membrane (reversible) (EC 2.3.1.23), encoded by A0A109UZ14_9SACH.
- monolysocardiolipin (1-16:0, 2-18:1, 4-16:1) + phosphatidylcholine (1-16:1, 2-16:1) -> cardiolipin (1-16:0, 2-18:1, 3-16:1, 4-16:1) + 1-acylglycerophosphocholine (16:1) in the mitochondrial membrane. MLCL (1-16:0, 2-18:1, 4-16:1):PC (1-16:1, 2-16:1) acyltransferase, mitochondrial membrane (EC 2.3.1.23), encoded by A0A109UZ14_9SACH.
- cardiolipin (1-16:0, 2-18:1, 3-16:1, 4-16:1) + 1-acylglycerophosphocholine (16:1) -> monolysocardiolipin (1-16:0, 2-18:1, 4-16:1) + phosphatidylcholine (1-16:1, 2-16:1) in the mitochondrial membrane. MLCL (1-16:0, 2-18:1, 4-16:1):PC (1-16:1, 2-16:1) acyltransferase, mitochondrial membrane (reversible) (EC 2.3.1.23), encoded by A0A109UZ14_9SACH.
- monolysocardiolipin (1-16:0, 2-18:1, 4-16:1) + phosphatidylcholine (1-18:0, 2-16:1) -> cardiolipin (1-16:0, 2-18:1, 3-16:1, 4-16:1) + 1-acylglycerophosphocholine (18:0) in the mitochondrial membrane. MLCL (1-16:0, 2-18:1, 4-16:1):PC (1-18:0, 2-16:1) acyltransferase, mitochondrial membrane (EC 2.3.1.23), encoded by A0A109UZ14_9SACH.
- cardiolipin (1-16:0, 2-18:1, 3-16:1, 4-16:1) + 1-acylglycerophosphocholine (18:0) -> monolysocardiolipin (1-16:0, 2-18:1, 4-16:1) + phosphatidylcholine (1-18:0, 2-16:1) in the mitochondrial membrane. MLCL (1-16:0, 2-18:1, 4-16:1):PC (1-18:0, 2-16:1) acyltransferase, mitochondrial membrane (reversible) (EC 2.3.1.23), encoded by A0A109UZ14_9SACH.
- monolysocardiolipin (1-16:0, 2-18:1, 4-16:1) + phosphatidylcholine (1-18:1, 2-16:1) -> cardiolipin (1-16:0, 2-18:1, 3-16:1, 4-16:1) + 1-acylglycerophosphocholine (18:1) in the mitochondrial membrane. MLCL (1-16:0, 2-18:1, 4-16:1):PC (1-18:1, 2-16:1) acyltransferase, mitochondrial membrane (EC 2.3.1.23), encoded by A0A109UZ14_9SACH.
- cardiolipin (1-16:0, 2-18:1, 3-16:1, 4-16:1) + 1-acylglycerophosphocholine (18:1) -> monolysocardiolipin (1-16:0, 2-18:1, 4-16:1) + phosphatidylcholine (1-18:1, 2-16:1) in the mitochondrial membrane. MLCL (1-16:0, 2-18:1, 4-16:1):PC (1-18:1, 2-16:1) acyltransferase, mitochondrial membrane (reversible) (EC 2.3.1.23), encoded by A0A109UZ14_9SACH.
- monolysocardiolipin (1-16:0, 2-18:1, 4-16:1) + phosphatidylcholine (1-16:1, 2-18:1) -> cardiolipin (1-16:0, 2-18:1, 3-18:1, 4-16:1) + 1-acylglycerophosphocholine (16:1) in the mitochondrial membrane. MLCL (1-16:0, 2-18:1, 4-16:1):PC (1-16:1, 2-18:1) acyltransferase, mitochondrial membrane (EC 2.3.1.23), encoded by A0A109UZ14_9SACH.
- cardiolipin (1-16:0, 2-18:1, 3-18:1, 4-16:1) + 1-acylglycerophosphocholine (16:1) -> monolysocardiolipin (1-16:0, 2-18:1, 4-16:1) + phosphatidylcholine (1-16:1, 2-18:1) in the mitochondrial membrane. MLCL (1-16:0, 2-18:1, 4-16:1):PC (1-16:1, 2-18:1) acyltransferase, mitochondrial membrane (reversible) (EC 2.3.1.23), encoded by A0A109UZ14_9SACH.
- monolysocardiolipin (1-16:0, 2-18:1, 4-16:1) + phosphatidylcholine (1-18:0, 2-18:1) -> cardiolipin (1-16:0, 2-18:1, 3-18:1, 4-16:1) + 1-acylglycerophosphocholine (18:0) in the mitochondrial membrane. MLCL (1-16:0, 2-18:1, 4-16:1):PC (1-18:0, 2-18:1) acyltransferase, mitochondrial membrane (EC 2.3.1.23), encoded by A0A109UZ14_9SACH.
- cardiolipin (1-16:0, 2-18:1, 3-18:1, 4-16:1) + 1-acylglycerophosphocholine (18:0) -> monolysocardiolipin (1-16:0, 2-18:1, 4-16:1) + phosphatidylcholine (1-18:0, 2-18:1) in the mitochondrial membrane. MLCL (1-16:0, 2-18:1, 4-16:1):PC (1-18:0, 2-18:1) acyltransferase, mitochondrial membrane (reversible) (EC 2.3.1.23), encoded by A0A109UZ14_9SACH.
- monolysocardiolipin (1-16:0, 2-18:1, 4-16:1) + phosphatidylcholine (1-18:1, 2-18:1) -> cardiolipin (1-16:0, 2-18:1, 3-18:1, 4-16:1) + 1-acylglycerophosphocholine (18:1) in the mitochondrial membrane. MLCL (1-16:0, 2-18:1, 4-16:1):PC (1-18:1, 2-18:1) acyltransferase, mitochondrial membrane (EC 2.3.1.23), encoded by A0A109UZ14_9SACH.
- cardiolipin (1-16:0, 2-18:1, 3-18:1, 4-16:1) + 1-acylglycerophosphocholine (18:1) -> monolysocardiolipin (1-16:0, 2-18:1, 4-16:1) + phosphatidylcholine (1-18:1, 2-18:1) in the mitochondrial membrane. MLCL (1-16:0, 2-18:1, 4-16:1):PC (1-18:1, 2-18:1) acyltransferase, mitochondrial membrane (reversible) (EC 2.3.1.23), encoded by A0A109UZ14_9SACH.
- monolysocardiolipin (1-18:0, 2-16:1, 4-18:1) + phosphatidylcholine (1-18:1, 2-18:1) -> 1-acylglycerophosphocholine (18:1) + cardiolipin (1-18:0, 2-16:1, 3-18:1, 4-18:1) in the mitochondrial membrane. MLCL (1-18:0, 2-16:1, 4-18:1):PC (1-18:1, 2-18:1) acyltransferase, mitochondrial membrane (EC 2.3.1.23), encoded by A0A109UZ14_9SACH.
- 1-acylglycerophosphocholine (18:1) + cardiolipin (1-18:1, 2-16:1, 3-18:1, 4-18:1) -> monolysocardiolipin (1-18:1, 2-16:1, 4-18:1) + phosphatidylcholine (1-18:1, 2-18:1) in the mitochondrial membrane. MLCL (1-18:1, 2-16:1, 4-18:1):PC (1-18:1, 2-18:1) acyltransferase, mitochondrial membrane (reversible) (EC 2.3.1.23), encoded by A0A109UZ14_9SACH.
- monolysocardiolipin (1-18:1, 2-16:1, 4-18:1) + phosphatidylcholine (1-18:0, 2-18:1) -> 1-acylglycerophosphocholine (18:0) + cardiolipin (1-18:1, 2-16:1, 3-18:1, 4-18:1) in the mitochondrial membrane. MLCL (1-18:1, 2-16:1, 4-18:1):PC (1-18:0, 2-18:1) acyltransferase, mitochondrial membrane (EC 2.3.1.23), encoded by A0A109UZ14_9SACH.
- 1-acylglycerophosphocholine (18:0) + cardiolipin (1-16:0, 2-16:1, 3-18:1, 4-18:1) -> monolysocardiolipin (1-16:0, 2-16:1, 4-18:1) + phosphatidylcholine (1-18:0, 2-18:1) in the mitochondrial membrane. MLCL (1-16:0, 2-16:1, 4-18:1):PC (1-18:0, 2-18:1) acyltransferase, mitochondrial membrane (reversible) (EC 2.3.1.23), encoded by A0A109UZ14_9SACH.
- monolysocardiolipin (1-18:0, 2-16:1, 4-18:1) + phosphatidylcholine (1-18:0, 2-18:1) -> 1-acylglycerophosphocholine (18:0) + cardiolipin (1-18:0, 2-16:1, 3-18:1, 4-18:1) in the mitochondrial membrane. MLCL (1-18:0, 2-16:1, 4-18:1):PC (1-18:0, 2-18:1) acyltransferase, mitochondrial membrane (EC 2.3.1.23), encoded by A0A109UZ14_9SACH.
- 1-acylglycerophosphocholine (18:0) + cardiolipin (1-16:1, 2-16:1, 3-18:1, 4-18:1) -> monolysocardiolipin (1-16:1, 2-16:1, 4-18:1) + phosphatidylcholine (1-18:0, 2-18:1) in the mitochondrial membrane. MLCL (1-16:1, 2-16:1, 4-18:1):PC (1-18:0, 2-18:1) acyltransferase, mitochondrial membrane (reversible) (EC 2.3.1.23), encoded by A0A109UZ14_9SACH.
- monolysocardiolipin (1-16:0, 2-18:1, 4-18:1) + phosphatidylcholine (1-18:0, 2-18:1) -> 1-acylglycerophosphocholine (18:0) + cardiolipin (1-16:0, 2-18:1, 3-18:1, 4-18:1) in the mitochondrial membrane. MLCL (1-16:0, 2-18:1, 4-18:1):PC (1-18:0, 2-18:1) acyltransferase, mitochondrial membrane (EC 2.3.1.23), encoded by A0A109UZ14_9SACH.
- 1-acylglycerophosphocholine (18:0) + cardiolipin (1-18:0, 2-16:1, 3-18:1, 4-18:1) -> monolysocardiolipin (1-18:0, 2-16:1, 4-18:1) + phosphatidylcholine (1-18:0, 2-18:1) in the mitochondrial membrane. MLCL (1-18:0, 2-16:1, 4-18:1):PC (1-18:0, 2-18:1) acyltransferase, mitochondrial membrane (reversible) (EC 2.3.1.23), encoded by A0A109UZ14_9SACH.
- monolysocardiolipin (1-16:1, 2-18:1, 4-18:1) + phosphatidylcholine (1-18:0, 2-18:1) -> 1-acylglycerophosphocholine (18:0) + cardiolipin (1-16:1, 2-18:1, 3-18:1, 4-18:1) in the mitochondrial membrane. MLCL (1-16:1, 2-18:1, 4-18:1):PC (1-18:0, 2-18:1) acyltransferase, mitochondrial membrane (EC 2.3.1.23), encoded by A0A109UZ14_9SACH.
- 1-acylglycerophosphocholine (18:0) + cardiolipin (1-18:1, 2-16:1, 3-18:1, 4-18:1) -> monolysocardiolipin (1-18:1, 2-16:1, 4-18:1) + phosphatidylcholine (1-18:0, 2-18:1) in the mitochondrial membrane. MLCL (1-18:1, 2-16:1, 4-18:1):PC (1-18:0, 2-18:1) acyltransferase, mitochondrial membrane (reversible) (EC 2.3.1.23), encoded by A0A109UZ14_9SACH.
- monolysocardiolipin (1-18:1, 2-16:1, 4-18:1) + phosphatidylcholine (1-18:1, 2-18:1) -> 1-acylglycerophosphocholine (18:1) + cardiolipin (1-18:1, 2-16:1, 3-18:1, 4-18:1) in the mitochondrial membrane. MLCL (1-18:1, 2-16:1, 4-18:1):PC (1-18:1, 2-18:1) acyltransferase, mitochondrial membrane (EC 2.3.1.23), encoded by A0A109UZ14_9SACH.
- cardiolipin (1-16:0, 2-18:1, 3-16:1, 4-18:1) + 1-acylglycerophosphocholine (18:1) -> monolysocardiolipin (1-16:0, 2-18:1, 4-18:1) + phosphatidylcholine (1-18:1, 2-16:1) in the mitochondrial membrane. MLCL (1-16:0, 2-18:1, 4-18:1):PC (1-18:1, 2-16:1) acyltransferase, mitochondrial membrane (reversible) (EC 2.3.1.23), encoded by A0A109UZ14_9SACH.
- monolysocardiolipin (1-16:0, 2-18:1, 4-18:1) + phosphatidylcholine (1-16:0, 2-16:1) -> cardiolipin (1-16:0, 2-18:1, 3-16:1, 4-18:1) + 1-acylglycerophosphocholine (16:0) in the mitochondrial membrane. MLCL (1-16:0, 2-18:1, 4-18:1):PC (1-16:0, 2-16:1) acyltransferase, mitochondrial membrane (EC 2.3.1.23), encoded by A0A109UZ14_9SACH.